Organism: Ornithorhynchus anatinus. Proteins placed by automatic annotation (unreviewed entries).

Other members. Genes: NSMCE2 (F6WLQ4), UBA2 (F7BGN9), PIAS1 (F7DN97), PIAS2 (F7DX37), LOC103166189 (F7ERB3), LOC114806340 (K7E889), LOC103170679 (K7ED30), LOC103165947 (K7EEW5), LOC103167652 (K7EFW2), PIAS4 (K7EGF1), LOC103168050 (A0A6I8NDI3), PIAS3 (A0A6I8NKT2), LOC114808766 (A0A6I8NLU7), LOC103171119 (A0A6I8PF85), LOC103169992 (A0A6I8PFF0), ENSOANG00000044665.1 (A0A6I8PHL9)

Pathway: protein sumoylation (protein modification) in Ornithorhynchus anatinus.
